L-valine biosynthesis in Neptunomonas concharum

Class: Amino-acid biosynthesis. Proteins placed by automatic annotation (unreviewed entries).

Sub-pathway: L-valine from pyruvate
Step 1 of 4: acetolactate synthase (EC 2.2.1.6). Genes: F0U83_15360 (A0A5P1RFD7), ilvN (F0U83_15355, A0A5P1RFE0)
  2 pyruvate + H(+) = (2S)-2-acetolactate + CO2 [RHEA:25249]
Step 2 of 4: ketol-acid reductoisomerase (NADP(+)) (EC 1.1.1.86); ketol-acid reductoisomerase [NAD(P)(+)] (EC 1.1.1.383). Genes: ilvC (F0U83_05515, A0A5P1RA93)
  (2R)-2,3-dihydroxy-3-methylbutanoate + NADP(+) = (2S)-2-acetolactate + NADPH + H(+) [RHEA:22068]
  (2R,3R)-2,3-dihydroxy-3-methylpentanoate + NADP(+) = (S)-2-ethyl-2-hydroxy-3-oxobutanoate + NADPH + H(+) [RHEA:13493]
Step 3 of 4: dihydroxy-acid dehydratase (EC 4.2.1.9). Genes: ilvD (F0U83_01240, A0A5P1R797)
  (2R,3R)-2,3-dihydroxy-3-methylpentanoate = (S)-3-methyl-2-oxopentanoate + H2O [RHEA:27694]
  (2R)-2,3-dihydroxy-3-methylbutanoate = 3-methyl-2-oxobutanoate + H2O [RHEA:24809]
Step 4 of 4: branched-chain-amino-acid transaminase (EC 2.6.1.42). Genes: F0U83_01305 (A0A5P1R834)
  L-leucine + 2-oxoglutarate = 4-methyl-2-oxopentanoate + L-glutamate [RHEA:18321]
  L-isoleucine + 2-oxoglutarate = (S)-3-methyl-2-oxopentanoate + L-glutamate [RHEA:24801]
  L-valine + 2-oxoglutarate = 3-methyl-2-oxobutanoate + L-glutamate [RHEA:24813]
